# Galactose metabolism - Emys orbicularis (European pond turtle)
KEGG pathway eob00052
Organism: Emys orbicularis (European pond turtle) (Eukaryotes > Animals > Reptiles > Testudines)
Genes are placed on KEGG's reference pathway by orthology. The organism may not use every step.
Only part of this genome's gene assignments is listed here.
Class: Metabolism > Carbohydrate metabolism

## Galactose degradation, Leloir pathway, galactose => alpha-D-glucose-1P (module M00632, partly present)
Step 1: D-Galactose <=> alpha-D-Galactose (R10619, EC 5.1.3.3). Catalysed by aldose 1-epimerase: GALM (135876124).
Step 2: alpha-D-Galactose => alpha-D-Galactose 1-phosphate. Reaction R01092.
Step 3: alpha-D-Galactose 1-phosphate + UDP-glucose <=> UDP-alpha-D-galactose + D-Glucose 1-phosphate. Reaction R00955.
Step 4: UDP-alpha-D-galactose <=> UDP-glucose. UDP-glucose <=> UDP-alpha-D-galactose (R00291, EC 5.1.3.2). Catalysed by UDP-glucose 4-epimerase: GALE (135893831).

## Further reactions
* D-Tagatose 6-phosphate <=> D-Tagatose 1,6-bisphosphate. D-Tagatose 6-phosphate + ATP <=> D-Tagatose 1,6-bisphosphate + ADP (R03236, EC 2.7.1.11). Catalysed by 6-phosphofructokinase 1: PFKP (135874735), PFKL (135883778), PFKM (135891702).
* D-Tagatose 6-phosphate <=> D-Tagatose 1,6-bisphosphate. CTP + D-Tagatose 6-phosphate <=> CDP + D-Tagatose 1,6-bisphosphate (R03237, EC 2.7.1.11). Catalysed by 6-phosphofructokinase 1: PFKP, PFKL, PFKM.
* D-Tagatose 6-phosphate <=> D-Tagatose 1,6-bisphosphate. UTP + D-Tagatose 6-phosphate <=> UDP + D-Tagatose 1,6-bisphosphate (R03238, EC 2.7.1.11). Catalysed by 6-phosphofructokinase 1: PFKP, PFKL, PFKM.
* D-Tagatose 6-phosphate <=> D-Tagatose 1,6-bisphosphate. ITP + D-Tagatose 6-phosphate <=> IDP + D-Tagatose 1,6-bisphosphate (R03239, EC 2.7.1.11). Catalysed by 6-phosphofructokinase 1: PFKP, PFKL, PFKM.
* UDP-alpha-D-galactose => Lactose. UDP-alpha-D-galactose + D-Glucose <=> UDP + Lactose (R00503, EC 2.4.1.22). Catalysed by beta-1,4-galactosyltransferase 1: B4GALT1 (135879995); beta-1,4-galactosyltransferase 2: B4GALT2 (135882452).
* Lactose => alpha-D-Glucose + D-Galactose. Lactose + H2O <=> alpha-D-Glucose + D-Galactose (R01678, EC 3.2.1.108, 3.2.1.23). Catalysed by lactase-phlorizin hydrolase: LCT (135885601); beta-galactosidase: GLB1 (135873496).
* alpha-D-Glucose <=> alpha-D-Glucose 6-phosphate. ATP + alpha-D-Glucose <=> ADP + alpha-D-Glucose 6-phosphate (R01786, EC 2.7.1.1, 2.7.1.2). Catalysed by hexokinase: 135874939, 135881406, 135881407; glucokinase: GCK (135874015).
* alpha-D-Galactosyl-(1->3)-1D-myo-inositol <=> D-Galactose + myo-Inositol. alpha-D-Galactosyl-(1->3)-1D-myo-inositol + H2O <=> myo-Inositol + D-Galactose (R01194, EC 3.2.1.22). Catalysed by alpha-galactosidase: GLA (135883431).
* Raffinose => Sucrose. Raffinose + H2O <=> D-Galactose + Sucrose (R01103, EC 3.2.1.22). Catalysed by alpha-galactosidase: GLA.
* Sucrose => D-Glucose + D-Fructose. Sucrose + H2O <=> D-Fructose + D-Glucose (R00801, EC 3.2.1.20). Catalysed by lysosomal alpha-glucosidase: 135884388; neutral alpha-glucosidase C: GANC (135877665).
* Melibiose => D-Galactose + D-Glucose. Melibiose + H2O <=> D-Galactose + D-Glucose (R01101, EC 3.2.1.22). Catalysed by alpha-galactosidase: GLA.
* Stachyose => D-Galactose + Raffinose. Stachyose + H2O <=> Raffinose + D-Galactose (R03634, EC 3.2.1.22). Catalysed by alpha-galactosidase: GLA.
* D-Gal alpha 1->6D-Gal alpha 1->6D-Glucose => Melibiose + D-Galactose. D-Gal alpha 1->6D-Gal alpha 1->6D-Glucose + H2O <=> D-Galactose + Melibiose (R05549, EC 3.2.1.22). Catalysed by alpha-galactosidase: GLA.
* D-Glucose 1-phosphate <=> UDP-glucose. UTP + D-Glucose 1-phosphate <=> Diphosphate + UDP-glucose (R00289, EC 2.7.7.9). Catalysed by UTP--glucose-1-phosphate uridylyltransferase: UGP2 (135876360).
* D-Glucose 1-phosphate <=> alpha-D-Glucose 6-phosphate (R00959, EC 5.4.2.2). Catalysed by phosphoglucomutase: PGM1 (135882171); phosphoglucomutase / phosphopentomutase: PGM2 (135879031).
* 3-beta-D-Galactosyl-sn-glycerol <=> Glycerol + D-Galactose. 3-beta-D-Galactosyl-sn-glycerol + H2O <=> D-Galactose + Glycerol (R01104, EC 3.2.1.22). Catalysed by alpha-galactosidase: GLA.
* Epimelibiose <=> D-Mannose + D-Galactose. Epimelibiose + H2O <=> D-Mannose + D-Galactose (R01329, EC 3.2.1.22). Catalysed by alpha-galactosidase: GLA.
* Melibiitol <=> D-Sorbitol + D-Galactose. Melibiitol + H2O <=> D-Sorbitol + D-Galactose (R02926, EC 3.2.1.22). Catalysed by alpha-galactosidase: GLA.
